# Benzoate degradation - Kinneretia aquatilis
KEGG pathway paqa00362
Organism: Kinneretia aquatilis (Prokaryotes > Bacteria > Betaproteobacteria > Roseateles)
Genes are placed on KEGG's reference pathway by orthology. The organism may not use every step.
Class: Metabolism > Xenobiotics biodegradation and metabolism

[Reactions]
  Cyclohexane-1-carboxylate => trans-4-Hydroxycyclohexanecarboxylate. Cyclohexane-1-carboxylate + 2 Reduced ferredoxin + Oxygen + 2 H+ <=> trans-4-Hydroxycyclohexanecarboxylate + 2 Oxidized ferredoxin + H2O (R13327, EC 1.14.15.40). Catalysed by ferredoxin, 2Fe-2S: fdx (K9V56_012465).
  3-Oxoadipyl-CoA => Succinyl-CoA + Acetyl-CoA. Succinyl-CoA + Acetyl-CoA <=> CoA + 3-Oxoadipyl-CoA (R00829, EC 2.3.1.16, 2.3.1.174). Catalysed by acetyl-CoA acyltransferase: K9V56_005345, K9V56_006715; 3-oxoadipyl-CoA thiolase: pcaF (K9V56_020505).
  3-Carboxy-cis,cis-muconate => 2-Carboxy-2,5-dihydro-5-oxofuran-2-acetate. 2-Carboxy-2,5-dihydro-5-oxofuran-2-acetate <=> 3-Carboxy-cis,cis-muconate (R03307, EC 5.5.1.2). Catalysed by 3-carboxy-cis,cis-muconate cycloisomerase: K9V56_015715.
  4-Hydroxybenzoyl-CoA => 4-Hydroxybenzoate. 4-Hydroxybenzoyl-CoA + H2O <=> 4-Hydroxybenzoate + CoA (R01301, EC 3.1.2.23). Catalysed by 4-hydroxybenzoyl-CoA thioesterase: K9V56_009175.
  3-Hydroxypimeloyl-CoA => 3-Oxopimeloyl-CoA. 3-Hydroxypimeloyl-CoA + NAD+ <=> 3-Oxopimeloyl-CoA + NADH + H+ (R05305, EC 1.1.1.35). Catalysed by 3-hydroxyacyl-CoA dehydrogenase: K9V56_005335, K9V56_006710.
  3-Oxopimeloyl-CoA => Glutaryl-CoA. 3-Oxopimeloyl-CoA + CoA <=> Glutaryl-CoA + Acetyl-CoA (R05586, EC 2.3.1.16). Catalysed by acetyl-CoA acyltransferase: K9V56_005345, K9V56_006715.
  Glutaryl-CoA => Crotonoyl-CoA. Glutaryl-CoA + Electron-transferring flavoprotein <=> Crotonoyl-CoA + Reduced electron-transferring flavoprotein + CO2 (R02488, EC 1.3.8.6). Catalysed by glutaryl-CoA dehydrogenase: K9V56_009185.
  Crotonoyl-CoA => (S)-3-Hydroxybutanoyl-CoA. (S)-3-Hydroxybutanoyl-CoA <=> Crotonoyl-CoA + H2O (R03026, EC 4.2.1.17). Catalysed by enoyl-CoA hydratase: K9V56_016905.
  (S)-3-Hydroxybutanoyl-CoA => Acetoacetyl-CoA. (S)-3-Hydroxybutanoyl-CoA + NADP+ <=> Acetoacetyl-CoA + NADPH + H+ (R01976, EC 1.1.1.157). Catalysed by 3-hydroxybutyryl-CoA dehydrogenase: K9V56_020515.
  Acetoacetyl-CoA => Acetyl-CoA. 2 Acetyl-CoA <=> CoA + Acetoacetyl-CoA (R00238, EC 2.3.1.16, 2.3.1.9). Catalysed by acetyl-CoA C-acetyltransferase: K9V56_006715, K9V56_006475, K9V56_019520; acetyl-CoA acyltransferase: K9V56_005345, K9V56_006715.
